Pathway: Lipoic acid metabolism - Empedobacter stercoris
KEGG pathway este00785
Organism: Empedobacter stercoris (Prokaryotes > Bacteria > Bacteroidota > Empedobacter)
Genes are placed on KEGG's reference pathway by orthology. The organism may not use every step.
Class: Metabolism > Metabolism of cofactors and vitamins

Pyruvate oxidation, pyruvate => acetyl-CoA (module M00307, complete in this genome):
1. Pyruvate + Thiamin diphosphate => 2-(alpha-Hydroxyethyl)thiamine diphosphate. Pyruvate + Thiamin diphosphate <=> 2-(alpha-Hydroxyethyl)thiamine diphosphate + CO2 (R00014, EC 1.2.4.1). Catalysed by pyruvate dehydrogenase E1 component subunit alpha: pdhA (HNV03_00820); pyruvate dehydrogenase E1 component subunit beta: HNV03_10770.
2. 2-(alpha-Hydroxyethyl)thiamine diphosphate + Enzyme N6-(lipoyl)lysine <=> [Dihydrolipoyllysine-residue acetyltransferase] S-acetyldihydrolipoyllysine + Thiamin diphosphate (R03270, EC 1.2.4.1). Catalysed by pyruvate dehydrogenase E1 component subunit alpha: pdhA; pyruvate dehydrogenase E1 component subunit beta: HNV03_10770.
3. [Dihydrolipoyllysine-residue acetyltransferase] S-acetyldihydrolipoyllysine => Acetyl-CoA + Enzyme N6-(dihydrolipoyl)lysine. Acetyl-CoA + Enzyme N6-(dihydrolipoyl)lysine <=> CoA + [Dihydrolipoyllysine-residue acetyltransferase] S-acetyldihydrolipoyllysine (R02569, EC 2.3.1.12). Catalysed by pyruvate dehydrogenase E2 component (dihydrolipoyllysine-residue acetyltransferase): HNV03_00825.
- Alternative to steps 1-3: Pyruvate => Acetyl-CoA. Pyruvate + CoA + NAD+ <=> Acetyl-CoA + CO2 + NADH + H+ (R00209, EC 1.2.1.104). Catalysed by pyruvate dehydrogenase E1 component subunit alpha: pdhA; pyruvate dehydrogenase E1 component subunit beta: HNV03_10770; dihydrolipoyl dehydrogenase: lpdA (HNV03_03860), lpdA (HNV03_04460); pyruvate dehydrogenase E2 component (dihydrolipoyllysine-residue acetyltransferase): HNV03_00825.
4. Enzyme N6-(dihydrolipoyl)lysine <=> Enzyme N6-(lipoyl)lysine. Enzyme N6-(dihydrolipoyl)lysine + NAD+ <=> Enzyme N6-(lipoyl)lysine + NADH + H+ (R07618, EC 1.8.1.4). Catalysed by dihydrolipoyl dehydrogenase: lpdA.

Lipoic acid biosynthesis, plants and bacteria, octanoyl-ACP => dihydrolipoyl-E2/H (module M00881, complete in this genome):
1. Octanoyl-[acp] => [Lipoyl-carrier protein E2]-N6-octanoyl-L-lysine. Octanoyl-[acp] + Lipoyl-carrier protein E2 <=> [Lipoyl-carrier protein E2]-N6-octanoyl-L-lysine + Acyl-carrier protein (R12427, EC 2.3.1.181). Catalysed by lipoyl(octanoyl) transferase: lipB (HNV03_04440).
2. [Lipoyl-carrier protein E2]-N6-octanoyl-L-lysine => Enzyme N6-(dihydrolipoyl)lysine. [Lipoyl-carrier protein E2]-N6-octanoyl-L-lysine + [Fe-S] cluster scaffold protein carrying a [4Fe-4S]2+ cluster + 2 S-Adenosyl-L-methionine + 2 Reduced [2Fe-2S] ferredoxin + 8 H+ <=> Enzyme N6-(dihydrolipoyl)lysine + [Fe-S] cluster scaffold protein + 2 Hydrogen sulfide + 4 Fe2+ + 2 L-Methionine + 2 5'-Deoxyadenosine + 2 Oxidized [2Fe-2S] ferredoxin (R12423, EC 2.8.1.8). Catalysed by lipoyl synthase: lipA (HNV03_08500).
3. From the substrate of step 1: Octanoyl-[acp] => [Glycine cleavage system H]-N6-octanoyl-L-lysine. Octanoyl-[acp] + Glycine cleavage system H <=> [Glycine cleavage system H]-N6-octanoyl-L-lysine + Acyl-carrier protein (R12428, EC 2.3.1.181). Catalysed by lipoyl(octanoyl) transferase: lipB.
4. [Glycine cleavage system H]-N6-octanoyl-L-lysine => Dihydrolipoylprotein. [Glycine cleavage system H]-N6-octanoyl-L-lysine + [Fe-S] cluster scaffold protein carrying a [4Fe-4S]2+ cluster + 2 S-Adenosyl-L-methionine + 2 Reduced [2Fe-2S] ferredoxin + 8 H+ <=> Dihydrolipoylprotein + [Fe-S] cluster scaffold protein + 2 Hydrogen sulfide + 4 Fe2+ + 2 L-Methionine + 2 5'-Deoxyadenosine + 2 Oxidized [2Fe-2S] ferredoxin (R12424, EC 2.8.1.8). Catalysed by lipoyl synthase: lipA.

Glycine cleavage system (module M00621, complete in this genome):
1. Glycine + Lipoylprotein <=> [Protein]-S8-aminomethyldihydrolipoyllysine + CO2 (R03425, EC 1.4.4.2). Catalysed by glycine cleavage system P protein (glycine dehydrogenase): gcvP (HNV03_01365).
2. [Protein]-S8-aminomethyldihydrolipoyllysine + Tetrahydrofolate <=> Dihydrolipoylprotein + 5,10-Methylenetetrahydrofolate + Ammonia (R04125, EC 2.1.2.10). Catalysed by glycine cleavage system T protein (aminomethyltransferase): gcvT (HNV03_08565).
3. Dihydrolipoylprotein <=> Lipoylprotein. Dihydrolipoylprotein + NAD+ <=> Lipoylprotein + NADH + H+ (R03815, EC 1.8.1.4). Catalysed by dihydrolipoyl dehydrogenase: lpdA.
4. From the substrate of step 2: Glycine + Tetrahydrofolate => Ammonia + 5,10-Methylenetetrahydrofolate. Glycine + Tetrahydrofolate + NAD+ <=> 5,10-Methylenetetrahydrofolate + Ammonia + CO2 + NADH + H+ (R01221, EC 1.4.1.27). Catalysed by glycine cleavage system P protein (glycine dehydrogenase): gcvP; dihydrolipoyl dehydrogenase: lpdA; glycine cleavage system T protein (aminomethyltransferase): gcvT; glycine cleavage system H protein: gcvH (HNV03_10210).

Further reactions:
- 2-Oxoglutarate + Thiamin diphosphate => 3-Carboxy-1-hydroxypropyl-ThPP. 2-Oxoglutarate + Thiamin diphosphate <=> 3-Carboxy-1-hydroxypropyl-ThPP + CO2 (R00621, EC 1.2.4.2). Catalysed by 2-oxoglutarate dehydrogenase E1 component: HNV03_02305.
- 3-Carboxy-1-hydroxypropyl-ThPP + Enzyme N6-(lipoyl)lysine <=> [Dihydrolipoyllysine-residue succinyltransferase] S-succinyldihydrolipoyllysine + Thiamin diphosphate (R03316, EC 1.2.4.2). Catalysed by 2-oxoglutarate dehydrogenase E1 component: HNV03_02305.
- Links Thiamin diphosphate + 3-Methyl-2-oxobutanoic acid and 2-Methyl-1-hydroxypropyl-ThPP. 3-Methyl-2-oxobutanoic acid + Thiamin diphosphate <=> 2-Methyl-1-hydroxypropyl-ThPP + CO2 (R07599, EC 1.2.4.4). Catalysed by 2-oxoisovalerate dehydrogenase E1 component: HNV03_05605.
- Links 2-Methyl-1-hydroxypropyl-ThPP + Enzyme N6-(lipoyl)lysine and Thiamin diphosphate + [Dihydrolipoyllysine-residue (2-methylpropanoyl)transferase] S-(2-methylpropanoyl)dihydrolipoyllysine. 2-Methyl-1-hydroxypropyl-ThPP + Enzyme N6-(lipoyl)lysine <=> [Dihydrolipoyllysine-residue (2-methylpropanoyl)transferase] S-(2-methylpropanoyl)dihydrolipoyllysine + Thiamin diphosphate (R07600, EC 1.2.4.4). Catalysed by 2-oxoisovalerate dehydrogenase E1 component: HNV03_05605.
- Links Thiamin diphosphate + 4-Methyl-2-oxopentanoate and 3-Methyl-1-hydroxybutyl-ThPP. 4-Methyl-2-oxopentanoate + Thiamin diphosphate <=> 3-Methyl-1-hydroxybutyl-ThPP + CO2 (R07601, EC 1.2.4.4). Catalysed by 2-oxoisovalerate dehydrogenase E1 component: HNV03_05605.
- Links 3-Methyl-1-hydroxybutyl-ThPP + Enzyme N6-(lipoyl)lysine and Thiamin diphosphate + [Dihydrolipoyllysine-residue (2-methylpropanoyl)transferase] S-(3-methylbutanoyl)dihydrolipoyllysine. 3-Methyl-1-hydroxybutyl-ThPP + Enzyme N6-(lipoyl)lysine <=> [Dihydrolipoyllysine-residue (2-methylpropanoyl)transferase] S-(3-methylbutanoyl)dihydrolipoyllysine + Thiamin diphosphate (R07602, EC 1.2.4.4). Catalysed by 2-oxoisovalerate dehydrogenase E1 component: HNV03_05605.
- Links Thiamin diphosphate + (S)-3-Methyl-2-oxopentanoic acid and 2-Methyl-1-hydroxybutyl-ThPP. (S)-3-Methyl-2-oxopentanoic acid + Thiamin diphosphate <=> 2-Methyl-1-hydroxybutyl-ThPP + CO2 (R07603, EC 1.2.4.4). Catalysed by 2-oxoisovalerate dehydrogenase E1 component: HNV03_05605.
- Links 2-Methyl-1-hydroxybutyl-ThPP + Enzyme N6-(lipoyl)lysine and Thiamin diphosphate + [Dihydrolipoyllysine-residue (2-methylpropanoyl)transferase] S-(2-methylbutanoyl)dihydrolipoyllysine. 2-Methyl-1-hydroxybutyl-ThPP + Enzyme N6-(lipoyl)lysine <=> [Dihydrolipoyllysine-residue (2-methylpropanoyl)transferase] S-(2-methylbutanoyl)dihydrolipoyllysine + Thiamin diphosphate (R07604, EC 1.2.4.4). Catalysed by 2-oxoisovalerate dehydrogenase E1 component: HNV03_05605.
- [Dihydrolipoyllysine-residue succinyltransferase] S-glutaryldihydrolipoyllysine => Enzyme N6-(dihydrolipoyl)lysine + Glutaryl-CoA. Glutaryl-CoA + Enzyme N6-(dihydrolipoyl)lysine <=> CoA + [Dihydrolipoyllysine-residue succinyltransferase] S-glutaryldihydrolipoyllysine (R02571, EC 2.3.1.61). Catalysed by 2-oxoglutarate dehydrogenase E2 component (dihydrolipoamide succinyltransferase): HNV03_00135, odhB (HNV03_02310), HNV03_05610.
- [Dihydrolipoyllysine-residue succinyltransferase] S-succinyldihydrolipoyllysine => Succinyl-CoA + Enzyme N6-(dihydrolipoyl)lysine. Succinyl-CoA + Enzyme N6-(dihydrolipoyl)lysine <=> CoA + [Dihydrolipoyllysine-residue succinyltransferase] S-succinyldihydrolipoyllysine (R02570, EC 2.3.1.61). Catalysed by 2-oxoglutarate dehydrogenase E2 component (dihydrolipoamide succinyltransferase): HNV03_00135, odhB, HNV03_05610.
- (R)-Lipoate => Lipoyl-AMP. ATP + (R)-Lipoate <=> Diphosphate + Lipoyl-AMP (R07770, EC 6.3.1.20). Catalysed by lipoate---protein ligase: HNV03_06040.
- Octanoic acid => [Lipoyl-carrier protein E2]-N6-octanoyl-L-lysine. ATP + Octanoic acid + Lipoyl-carrier protein E2 <=> [Lipoyl-carrier protein E2]-N6-octanoyl-L-lysine + AMP + Diphosphate (R12429, EC 6.3.1.20). Catalysed by lipoate---protein ligase: HNV03_06040.
- (R)-Lipoate => Lipoylprotein. ATP + (R)-Lipoate + Glycine cleavage system H <=> Lipoylprotein + AMP + Diphosphate (R12433, EC 6.3.1.20). Catalysed by lipoate---protein ligase: HNV03_06040.
- Dihydrolipoate => Dihydrolipoyl-AMP. ATP + Dihydrolipoate <=> Dihydrolipoyl-AMP + Diphosphate (R12434). Catalysed by lipoate---protein ligase: HNV03_06040.
- (R)-Lipoate => Enzyme N6-(lipoyl)lysine. ATP + (R)-Lipoate + Lipoyl-carrier protein E2 <=> Enzyme N6-(lipoyl)lysine + AMP + Diphosphate (R12449, EC 6.3.1.20). Catalysed by lipoate---protein ligase: HNV03_06040.

Modules complete in this genome:
- Glycine cleavage system (M00621)
- Pyruvate oxidation, pyruvate => acetyl-CoA (M00307)
- Lipoic acid biosynthesis, plants and bacteria, octanoyl-ACP => dihydrolipoyl-E2/H (M00881)
